A KEGG organism pathway
Organism: Phyllobacterium sp. 628 (Prokaryotes > Bacteria > Alphaproteobacteria > Phyllobacterium)
Projected from a reference pathway through KEGG orthologs, so not all of it need apply to this organism.

## Interactions and regulation (reference wiring, genes placed by orthology)
- Key: -> activation, -| inhibition, => induced expression, =| repressed expression, --- binding, -+- dissociation, ..> indirect effect, -/- lost interaction, ... state change.
- lpxA -> KDO2-lipid A

## Genes
- lpxA (HB779_13350): acyl-ACP--UDP-N-acetylglucosamine O-acyltransferase [K00677; EC 2.3.1.129]
- HB779_15335: N-acetylmuramoyl-L-alanine amidase [K01448; EC 3.5.1.28]
- HB779_11225: Do family serine endopeptidase [K04771; EC 3.4.21.107]
- HB779_18210: DegQ family serine endoprotease [K04771; EC 3.4.21.107]
- HB779_15740: TolC family outer membrane protein [K12340]
- mprF (HB779_16565): bifunctional lysylphosphatidylglycerol flippase/synthetase MprF [K14205; EC 2.3.2.3]

Name of this pathway: Cationic antimicrobial peptide (CAMP) resistance - Phyllobacterium sp. 628
KEGG pathway phyl01503
Class: Human Diseases > Drug resistance: antimicrobial
